AGORA2 Bacillus subtilis subsp spizizenii ATCC 6633: Aminosugar metabolism
Organism: Bacillus subtilis subsp spizizenii ATCC 6633
13 reactions and 15 genes.

reaction | equation | compartment | EC | gene rule | PMID
N-Acetylglucosamine-6-Phosphate Deacetylase | N-acetyl-D-glucosamine 6-phosphate(2-) + H2O -> Acetate + D-Glucosamine 6-phosphate | cytosol | 3.5.1.25 | BSU6633_RS15660 | -
Glucosamine-6-Phosphate Deaminase | D-Glucosamine 6-phosphate + H2O -> D-Fructose 6-phosphate + Ammonium | cytosol | 3.5.99.6 | BSU6633_RS06470 or BSU6633_RS15665 | -
Glutamine-Fructose-6-Phosphate Transaminase | D-Fructose 6-phosphate + L-glutamine -> D-Glucosamine 6-phosphate + L-glutamate | cytosol | 2.6.1.16 | 703612.3.2690.peg | -
Hexosaminidase | N,N-diacetylchitobiose + H2O <-> 2 N-acetyl-D-glucosamine | cytosol | 3.2.1.52 | BSU6633_RS06825 | -
CDPglucose 4,6-hydro-lyase | CDPglucose -> CDP-4-dehydro-6-deoxy-D-glucose + H2O | cytosol | 4.2.1.45 | BSU6633_RS08310 | -
UDP-N-Acetylglucosamine Diphosphorylase | N-Acetyl-D-glucosamine 1-phosphate + H+ + UTP -> Diphosphate + UDP-N-acetyl-alpha-D-glucosamine(2-) | cytosol | 2.7.7.23 | 703612.3.106_5_4.peg | -
UDP-N-acetylglucosamine 2-epimerase | UDP-N-acetyl-alpha-D-glucosamine(2-) <-> UDP-N-acetyl-D-mannosamine | cytosol | 5.1.3.14 | BSU6633_RS15985 | -
beta-1,4-N-acetylmannosaminyltransferase | UDP-N-acetyl-D-mannosamine + Undecaprenyl diphospho N-acetyl-glucosamine <-> N-Acetyl-beta-D-mannosaminyl-1,4-N-acetyl-D- glucosaminyldiphosphoundecaprenol + H+ + UDP | cytosol | 2.4.1.187 | BSU6633_RS16050 | -
UDP-N-acetyl-D-glucosamine 2-epimerase (Hydrolysis) | H2O + UDP-N-acetyl-alpha-D-glucosamine(2-) <-> N-acetyl-D-mannosamine + H+ + UDP | cytosol | 3.2.1.183, 5.1.3.14, 5.1.3.7 | BSU6633_RS15985 | -
N-acetylneuraminate synthase | N-acetyl-D-mannosamine + H2O + Phosphoenolpyruvate -> N-acetylneuraminate + phosphate | cytosol | 2.5.1.56, 4.1.3.19 | BSU6633_RS10210 | -
CMP Sialic Acid Synthase | N-acetylneuraminate + CTP -> CMP-N-acetyl-beta-neuraminate(2-) + Diphosphate | cytosol | 2.7.7.43 | BSU6633_RS10220 | -
UDP-N-Acetylglucosamine 4-Epimerase | UDP-N-acetyl-alpha-D-glucosamine(2-) <-> UDP-N-acetyl-D-galactosamine(2-) | cytosol | 5.1.3.7 | BSU6633_RS18120 or BSU6633_RS05540 | -
UDP-N-acetylglucosamine 1-carboxyvinyltransferase (EC 2.5.1.7) | Phosphoenolpyruvate + UDP-N-acetyl-alpha-D-glucosamine(2-) <-> phosphate + UDP-N-acetyl-3-O-(1-carboxyvinyl)-D-glucosamine | cytosol | 2.5.1.7 | BSU6633_RS10750 or BSU6633_RS10580 | -

Genes: BSU6633_RS10210, BSU6633_RS15660, BSU6633_RS06825, BSU6633_RS08310, BSU6633_RS10220, BSU6633_RS06470, BSU6633_RS15665, 703612.3.2690.peg, BSU6633_RS16050, BSU6633_RS15985, BSU6633_RS18120, BSU6633_RS05540, BSU6633_RS10750, BSU6633_RS10580, 703612.3.106_5_4.peg